Peptidoglycan biosynthesis - Mycobacterium lepraemurium
KEGG pathway mlp00550
Organism: Mycobacterium lepraemurium (Prokaryotes > Bacteria > Actinomycetota > Mycobacterium)
Derived from the reference map by orthology, which does not show that the pathway is active here.
Class: Metabolism > Glycan biosynthesis and metabolism

## Reactions
  UDP-N-acetyl-alpha-D-glucosamine => UDP-N-acetyl-3-(1-carboxyvinyl)-D-glucosamine. Phosphoenolpyruvate + UDP-N-acetyl-alpha-D-glucosamine <=> UDP-N-acetyl-3-(1-carboxyvinyl)-D-glucosamine + Orthophosphate (R00660, EC 2.5.1.7). Catalysed by UDP-N-acetylglucosamine 1-carboxyvinyltransferase: MLM_1405.
  UDP-N-acetyl-3-(1-carboxyvinyl)-D-glucosamine => UDP-N-acetylmuramate. UDP-N-acetylmuramate + NAD+ <=> UDP-N-acetyl-3-(1-carboxyvinyl)-D-glucosamine + NADH + H+ (R03191, EC 1.3.1.98). Catalysed by UDP-N-acetylmuramate dehydrogenase: MLM_3833.
  UDP-N-acetylmuramate => UDP-N-acetylmuramoyl-L-alanine. ATP + UDP-N-acetylmuramate + L-Alanine <=> ADP + Orthophosphate + UDP-N-acetylmuramoyl-L-alanine (R03193, EC 6.3.2.8). Catalysed by UDP-N-acetylmuramate--alanine ligase: MLM_2025.
  UDP-N-acetylmuramoyl-L-alanine => UDP-N-acetylmuramoyl-L-alanyl-D-glutamate. ATP + UDP-N-acetylmuramoyl-L-alanine + D-Glutamate <=> ADP + Orthophosphate + UDP-N-acetylmuramoyl-L-alanyl-D-glutamate (R02783, EC 6.3.2.9). Catalysed by UDP-N-acetylmuramoylalanine--D-glutamate ligase: MLM_2022.
  UDP-N-acetylmuramoyl-L-alanyl-gamma-D-glutamyl-L-lysine + D-Alanyl-D-alanine => UDPMurNAc(oyl-L-Ala-D-gamma-Glu-L-Lys-D-Ala-D-Ala). ATP + UDP-N-acetylmuramoyl-L-alanyl-gamma-D-glutamyl-L-lysine + D-Alanyl-D-alanine <=> ADP + Orthophosphate + UDPMurNAc(oyl-L-Ala-D-gamma-Glu-L-Lys-D-Ala-D-Ala) (R04573, EC 6.3.2.10). Catalysed by UDP-N-acetylmuramoyl-tripeptide--D-alanyl-D-alanine ligase: MLM_2020.
  UDPMurNAc(oyl-L-Ala-D-gamma-Glu-L-Lys-D-Ala-D-Ala) + di-trans,poly-cis-Undecaprenyl phosphate => MurAc(oyl-L-Ala-D-gamma-Glu-L-Lys-D-Ala-D-Ala)-diphospho-undecaprenol. UDPMurNAc(oyl-L-Ala-D-gamma-Glu-L-Lys-D-Ala-D-Ala) + di-trans,poly-cis-Undecaprenyl phosphate <=> UMP + MurAc(oyl-L-Ala-D-gamma-Glu-L-Lys-D-Ala-D-Ala)-diphospho-undecaprenol (R05629, EC 2.7.8.13). Catalysed by phospho-N-acetylmuramoyl-pentapeptide-transferase: MLM_2021.
  MurAc(oyl-L-Ala-D-gamma-Glu-L-Lys-D-Ala-D-Ala)-diphospho-undecaprenol => Undecaprenyl-diphospho-N-acetylmuramoyl-(N-acetylglucosamine)-L-alanyl-gamma-D-glutamyl-L-lysyl-D-alanyl-D-alanine. MurAc(oyl-L-Ala-D-gamma-Glu-L-Lys-D-Ala-D-Ala)-diphospho-undecaprenol + UDP-N-acetyl-alpha-D-glucosamine <=> Undecaprenyl-diphospho-N-acetylmuramoyl-(N-acetylglucosamine)-L-alanyl-gamma-D-glutamyl-L-lysyl-D-alanyl-D-alanine + UDP (R05662, EC 2.4.1.227). Catalysed by UDP-N-acetylglucosamine--N-acetylmuramyl-(pentapeptide) pyrophosphoryl-undecaprenol N-acetylglucosamine transferase: MLM_2024.
  Undecaprenyl-diphospho-N-acetylmuramoyl-(N-acetylglucosamine)-L-alanyl-gamma-D-glutamyl-L-lysyl-D-alanyl-D-alanine => Undecaprenyl-diphospho-N-acetylmuramoyl-(N-acetylglucosamine)-L-alanyl-D-isoglutaminyl-L-lysyl-D-alanyl-D-alanine. ATP + Undecaprenyl-diphospho-N-acetylmuramoyl-(N-acetylglucosamine)-L-alanyl-gamma-D-glutamyl-L-lysyl-D-alanyl-D-alanine + Ammonia <=> ADP + Orthophosphate + Undecaprenyl-diphospho-N-acetylmuramoyl-(N-acetylglucosamine)-L-alanyl-D-isoglutaminyl-L-lysyl-D-alanyl-D-alanine (R05030, EC 6.3.5.13). Catalysed by lipid II isoglutaminyl synthase (glutamine-hydrolysing): MLM_0600; lipid II isoglutaminyl synthase (glutamine-hydrolysing): MLM_0601.
  UDP-N-acetylmuramoyl-L-alanyl-D-glutamate => UDP-N-acetylmuramoyl-L-alanyl-gamma-D-glutamyl-meso-2,6-diaminopimelate. ATP + UDP-N-acetylmuramoyl-L-alanyl-D-glutamate + meso-2,6-Diaminoheptanedioate <=> ADP + Orthophosphate + UDP-N-acetylmuramoyl-L-alanyl-gamma-D-glutamyl-meso-2,6-diaminopimelate (R02788, EC 6.3.2.13). Catalysed by UDP-N-acetylmuramoyl-L-alanyl-D-glutamate--2,6-diaminopimelate ligase: MLM_2019.
  UDP-N-acetylmuramoyl-L-alanyl-gamma-D-glutamyl-meso-2,6-diaminopimelate + D-Alanyl-D-alanine => UDP-N-acetylmuramoyl-L-alanyl-D-glutamyl-6-carboxy-L-lysyl-D-alanyl-D-alanine. ATP + UDP-N-acetylmuramoyl-L-alanyl-gamma-D-glutamyl-meso-2,6-diaminopimelate + D-Alanyl-D-alanine <=> ADP + Orthophosphate + UDP-N-acetylmuramoyl-L-alanyl-D-glutamyl-6-carboxy-L-lysyl-D-alanyl-D-alanine (R04617, EC 6.3.2.10). Catalysed by UDP-N-acetylmuramoyl-tripeptide--D-alanyl-D-alanine ligase: MLM_2020.
  UDP-N-acetylmuramoyl-L-alanyl-D-glutamyl-6-carboxy-L-lysyl-D-alanyl-D-alanine + di-trans,poly-cis-Undecaprenyl phosphate => Undecaprenyl-diphospho-N-acetylmuramoyl-L-alanyl-D-glutamyl-meso-2,6-diaminopimeloyl-D-alanyl-D-alanine. UDP-N-acetylmuramoyl-L-alanyl-D-glutamyl-6-carboxy-L-lysyl-D-alanyl-D-alanine + di-trans,poly-cis-Undecaprenyl phosphate <=> UMP + Undecaprenyl-diphospho-N-acetylmuramoyl-L-alanyl-D-glutamyl-meso-2,6-diaminopimeloyl-D-alanyl-D-alanine (R05630, EC 2.7.8.13). Catalysed by phospho-N-acetylmuramoyl-pentapeptide-transferase: MLM_2021.
  Undecaprenyl-diphospho-N-acetylmuramoyl-L-alanyl-D-glutamyl-meso-2,6-diaminopimeloyl-D-alanyl-D-alanine => Undecaprenyl-diphospho-N-acetylmuramoyl-(N-acetylglucosamine)-L-alanyl-D-glutamyl-meso-2,6-diaminopimeloyl-D-alanyl-D-alanine. Undecaprenyl-diphospho-N-acetylmuramoyl-L-alanyl-D-glutamyl-meso-2,6-diaminopimeloyl-D-alanyl-D-alanine + UDP-N-acetyl-alpha-D-glucosamine <=> Undecaprenyl-diphospho-N-acetylmuramoyl-(N-acetylglucosamine)-L-alanyl-D-glutamyl-meso-2,6-diaminopimeloyl-D-alanyl-D-alanine + UDP (R05032, EC 2.4.1.227). Catalysed by UDP-N-acetylglucosamine--N-acetylmuramyl-(pentapeptide) pyrophosphoryl-undecaprenol N-acetylglucosamine transferase: MLM_2024.
  UDP-N-acetyl-3-(1-carboxyvinyl)-D-glucosamine => UDP-N-acetylmuramate. UDP-N-acetylmuramate + NADP+ <=> UDP-N-acetyl-3-(1-carboxyvinyl)-D-glucosamine + NADPH + H+ (R03192, EC 1.3.1.98). Catalysed by UDP-N-acetylmuramate dehydrogenase: MLM_3833.
  D-Alanine <=> D-Alanyl-D-alanine. ATP + 2 D-Alanine <=> ADP + Orthophosphate + D-Alanyl-D-alanine (R01150, EC 6.3.2.4). Catalysed by D-alanine-D-alanine ligase: MLM_3041.
  di-trans,poly-cis-Undecaprenyl diphosphate => di-trans,poly-cis-Undecaprenyl phosphate. di-trans,poly-cis-Undecaprenyl diphosphate + H2O <=> di-trans,poly-cis-Undecaprenyl phosphate + Orthophosphate (R05627, EC 3.6.1.27). Catalysed by undecaprenyl-diphosphatase: MLM_2290.

## Other genes on the map
  MLM_0020: cell division protein FtsW [K03588; EC 2.4.99.28]
  MLM_2023: cell division protein [K03588; EC 2.4.99.28]
  MLM_2018: cell division protein FtsI [K03587; EC 3.4.16.4]
  MLM_0019: penicillin-binding protein [K05364]
  MLM_2992: D-alanyl-D-alanine carboxypeptidase [K07258; EC 3.4.16.4]
  MLM_3464: D-alanyl-D-alanine carboxypeptidase [K07258; EC 3.4.16.4]
  MLM_0673: D-alanyl-D-alanine carboxypeptidase [K07259; EC 3.4.16.4, 3.4.21.-]
